# Lysosome - Zootermopsis nevadensis (dampwood termite)
KEGG pathway zne04142
Organism: Zootermopsis nevadensis (dampwood termite) (Eukaryotes > Animals > Insects > other Insecta)
The steps and any description are KEGG's general ones. This genome's genes are matched to them by orthology.
Class: Cellular Processes > Transport and catabolism

Genes
Vha100-2 (110840321): V-type proton ATPase 116 kDa subunit a [K02154]
Vha100-1 (110830593): V-type proton ATPase 116 kDa subunit a isoform X1 [K02154]
VhaAC39-1 (110836446): V-type proton ATPase subunit d [K02146]
VhaSFD (110836185): V-type proton ATPase subunit H isoform X1 [K02144]
110830470: V-type proton ATPase subunit S1 [K03662]
110834940: V-type proton ATPase subunit S1-like isoform X1 [K03662]
110835232: V-type proton ATPase 16 kDa proteolipid subunit [K02155]
110833015: V-type proton ATPase 21 kDa proteolipid subunit-like [K03661]
110833028: V-type proton ATPase 21 kDa proteolipid subunit [K03661]
Rbcn-3A (110838672): dmX-like protein 2 isoform X1 [K24155]
Rbcn-3B (110837970): WD repeat-containing protein 7 isoform X1 [K24738]
mtd (110836910): oxidation resistance protein 1 [K25442]
CtsB (110830373): cathepsin B [K01363; EC 3.4.22.1]
110840885: dipeptidyl peptidase 1-like [K01275; EC 3.4.14.1]
110838153: lysosomal aspartic protease-like isoform X1 [K01379; EC 3.4.23.5]
110838168: lysosomal aspartic protease-like isoform X1 [K01379; EC 3.4.23.5]
110837825: aspartic protease Bla g 2-like [K01379; EC 3.4.23.5]
CtsL1 (110836278): cathepsin L [K01365; EC 3.4.22.15]
110832262: cathepsin O-like isoform X1 [K01374; EC 3.4.22.42]
110828600: legumain-like [K01369; EC 3.4.22.34]
Ect3 (110841440): beta-galactosidase isoform X1 [K12309; EC 3.2.1.23]
110836715: probable maltase-glucoamylase 2 [K12316; EC 3.2.1.20]
110834052: lysosomal alpha-glucosidase-like [K12316; EC 3.2.1.20]
110832839: glucosylceramidase-like isoform X1 [K01201; EC 3.2.1.45]
Gba1b (110837854): glucosylceramidase-like isoform X1 [K01201; EC 3.2.1.45]
110832867: glucosylceramidase-like [K01201; EC 3.2.1.45]
Idua (110837697): alpha-L-iduronidase isoform X1 [K01217; EC 3.2.1.76]
110833336: alpha-N-acetylgalactosaminidase-like [K01204; EC 3.2.1.49]
110833303: alpha-N-acetylgalactosaminidase-like [K01204; EC 3.2.1.49]
Naglu (110838827): alpha-N-acetylglucosaminidase isoform X1 [K01205; EC 3.2.1.50]
110839248: beta-glucuronidase-like [K01195; EC 3.2.1.31]
110839249: beta-glucuronidase [K01195; EC 3.2.1.31]
110833608: beta-glucuronidase-like [K01195; EC 3.2.1.31]
Fuca (110827435): alpha-L-fucosidase isoform X1 [K01206; EC 3.2.1.51]
Hexo1 (110832318): chitooligosaccharidolytic beta-N-acetylglucosaminidase isoform X1 [K12373; EC 3.2.1.52]
110831466: beta-hexosaminidase subunit beta-like [K12373; EC 3.2.1.52]
Hexo2 (110828278): LOW QUALITY PROTEIN: chitooligosaccharidolytic beta-N-acetylglucosaminidase [K12373; EC 3.2.1.52]
beta-Man (110829033): beta-mannosidase [K01192; EC 3.2.1.25]
LManII (110837258): lysosomal alpha-mannosidase isoform X1 [K12311; EC 3.2.1.24]
110829584: arylsulfatase B-like isoform X1 [K01135; EC 3.1.6.12]
110834448: arylsulfatase B-like [K01135; EC 3.1.6.12]
110827813: arylsulfatase B-like [K01135; EC 3.1.6.12]
110830065: arylsulfatase B-like [K01135; EC 3.1.6.12]
110827898: arylsulfatase B-like [K01135; EC 3.1.6.12]
110830356: arylsulfatase B-like isoform X1 [K01135; EC 3.1.6.12]
110833850: arylsulfatase B-like isoform X1 [K01135; EC 3.1.6.12]
110835042: arylsulfatase B-like [K01135; EC 3.1.6.12]
110835045: arylsulfatase B-like [K01135; EC 3.1.6.12]
110827517: arylsulfatase G-like [K12381; EC 3.1.6.-]
110835687: N-acetylglucosamine-6-sulfatase-like isoform X1 [K01137; EC 3.1.6.14]
Ids (110832438): iduronate 2-sulfatase [K01136; EC 3.1.6.13]
Sgsh (110832827): N-sulphoglucosamine sulphohydrolase [K01565; EC 3.10.1.1]
110837574: uncharacterized protein LOC110837574 [K01052; EC 3.1.1.13]
110838375: lipase 1-like isoform X1 [K01052; EC 3.1.1.13]
110828118: lipase 3-like [K01052; EC 3.1.1.13]
110832612: uncharacterized protein LOC110832612 [K01052; EC 3.1.1.13]
110833633: lipase 3-like [K01052; EC 3.1.1.13]
110830571: lipase 3-like isoform X1 [K01052; EC 3.1.1.13]
110833634: lipase 3-like [K01052; EC 3.1.1.13]
110828871: group XV phospholipase A2-like isoform X1 [K06129; EC 3.1.1.5]
DNaseII (110836613): deoxyribonuclease-2-alpha isoform X1 [K01158; EC 3.1.22.1]
Acph-1 (110837410): prostatic acid phosphatase isoform X1 [K14410; EC 3.1.3.2]
110835402: sphingomyelin phosphodiesterase-like isoform X1 [K12350; EC 3.1.4.12]
110838431: sphingomyelin phosphodiesterase-like [K12350; EC 3.1.4.12]
110832112: N(4)-(Beta-N-acetylglucosaminyl)-L-asparaginase [K01444; EC 3.5.1.26]
Sap-r (110830945): prosaposin [K12382]
110831471: ganglioside GM2 activator-like [K12383]
Ppt2 (110827150): lysosomal thioesterase PPT2 homolog [K01074; EC 3.1.2.22]
Ppt1 (110828305): palmitoyl-protein thioesterase 1 [K01074; EC 3.1.2.22]
110840638: CD63 antigen-like [K06497]
110837245: CD63 antigen-like isoform X1 [K06497]
Tsp29Fa (110840656): CD63 antigen [K06497]
110835999: protein patched homolog 3-like [K12385]
110832862: patched domain-containing protein 3-like isoform X1 [K12385]
110827875: Niemann-Pick type protein homolog 1B-like [K12385]
Npc1a (110830132): Niemann-Pick C1 protein isoform X1 [K12385]
Npc2b (110827638): epididymal secretory protein E1 [K13443]
Npc2f (110827639): epididymal secretory protein E1 isoform X1 [K13443]
110827640: epididymal secretory protein E1-like [K13443]
110827641: epididymal secretory protein E1-like [K13443]
110837835: MD-2-related lipid-recognition protein-like [K13443]
110826607: protein NPC2 homolog [K13443]
Ctns (110833222): cystinosin homolog isoform X1 [K12386]
Picot (110835610): putative inorganic phosphate cotransporter isoform X1 [K12301]
110836956: putative inorganic phosphate cotransporter [K12301]
MFS10 (110840570): sialin isoform X1 [K12301]
Mvl (110837408): LOW QUALITY PROTEIN: protein Malvolio [K21398]
110836569: lysosomal-associated transmembrane protein 4A [K12387]
Cln3 (110834974): battenin isoform X1 [K12389]
Cln7 (110837761): major facilitator superfamily domain-containing protein 8 isoform X1 [K12307]
110828853: heparan-alpha-glucosaminide N-acetyltransferase-like isoform X1 [K10532; EC 2.3.1.78]
Hgsnat (110837448): heparan-alpha-glucosaminide N-acetyltransferase isoform X1 [K10532; EC 2.3.1.78]
110828418: sulfatase-modifying factor 1 [K13444; EC 1.8.3.7]
Gnptab (110832957): N-acetylglucosamine-1-phosphotransferase subunits alpha/beta isoform X1 [K08239; EC 2.7.8.17]
110835240: cation-independent mannose-6-phosphate receptor-like [K06564]
110835241: cation-independent mannose-6-phosphate receptor-like [K06564]
110831330: uncharacterized protein LOC110831330 isoform X1 [K10089]
110828088: cation-dependent mannose-6-phosphate receptor-like [K10089]
Chc (110826899): clathrin heavy chain isoform X1 [K04646]
AP-1gamma (110837221): AP-1 complex subunit gamma-1 isoform X1 [K12391]
AP-1-2beta (110829333): AP-1 complex subunit beta-1 [K12392]
AP-1mu (110838545): LOW QUALITY PROTEIN: AP-1 complex subunit mu-1 [K12393]
AP-1sigma (110834006): AP-1 complex subunit sigma-2 isoform X1 [K12394]
g (110831365): LOW QUALITY PROTEIN: AP-3 complex subunit delta-1 [K12396]
rb (110834766): AP-3 complex subunit beta-1 [K12397]
cm (110832889): AP-3 complex subunit mu-1 [K12398]
or (110831593): AP-3 complex subunit sigma-1 isoform X1 [K12399]
110829052: AP-4 complex subunit epsilon-1-like isoform X1 [K12400]
110828815: AP-4 complex subunit beta-1-like isoform X1 [K12401]
Gga (110840893): ADP-ribosylation factor-binding protein GGA1 isoform X1 [K12404]
110828925: cell death-inducing p53-target protein 1 [K19363]
110836818: lipopolysaccharide-induced tumor necrosis factor-alpha factor homolog isoform X1 [K19363]
110836819: lipopolysaccharide-induced tumor necrosis factor-alpha factor homolog isoform X1 [K19363]
